One subsystem of AGORA2 Loktanella vestfoldensis SMR4r, a genome-scale metabolic model of Loktanella vestfoldensis SMR4r, version 2.01: 3 reactions and 8 genes.
Reactions are grouped by the subsystem they have in other AGORA2 strains.

- Nicotinamide adenine dinucleotide + Prephenate → 3-(4-hydroxyphenyl)pyruvate + Carbon dioxide + Nicotinamide adenine dinucleotide - reduced in the cytoplasm. prephenate dehydrogenase (EC 1.3.1.12), encoded by LOKVESSMR4R_RS02230.
- 2-Oxoglutarate + L-tyrosine ⇌ 3-(4-hydroxyphenyl)pyruvate + L-glutamate in the cytoplasm. Tyrosine Transaminase (EC 2.6.1.1, 2.6.1.5, 2.6.1.57, 2.6.1.9), encoded by LOKVESSMR4R_RS06210 or LOKVESSMR4R_RS11250 or LOKVESSMR4R_RS10415 or LOKVESSMR4R_RS07190 or LOKVESSMR4R_RS14110 or (LOKVESSMR4R_RS02225 and LOKVESSMR4R_RS13165).
- Nicotinamide adenine dinucleotide phosphate + Prephenate → 3-(4-hydroxyphenyl)pyruvate + Carbon dioxide + Nicotinamide adenine dinucleotide phosphate - reduced in the cytoplasm. PrephenateNADP+ oxidoreductase(decarboxylating) (EC 1.3.1.13), encoded by LOKVESSMR4R_RS02230.

Subsystem: Tyrosine metabolism